Organism: Homo sapiens
Evidence: text mining, prediction, high-throughput screens or automatic expansion of pathway diagrams; not curated as such by hand

Text-mined or predicted regulation:
- Transcription factors without a cited paper, each regulates transcription of [this gene product]: CEBPA, MITF [HOCOMOCO, JASPAR, PAZAR, DoRothEA confidence C]; CTCF, HNF4A, STAT1, ZNF263 [PAZAR, DoRothEA confidence D]

Target: CLCN5
Identifier: P51795
Protein name: H(+)/Cl(-) exchange transporter 5